A KEGG organism pathway
Organism: Propionibacterium acidifaciens (Prokaryotes > Bacteria > Actinomycetota > Propionibacterium)
Projected from a reference pathway through KEGG orthologs, so not all of it need apply to this organism.

Reactions:
  di-trans,poly-cis-Undecaprenyl diphosphate => di-trans,poly-cis-Undecaprenyl phosphate. di-trans,poly-cis-Undecaprenyl diphosphate + H2O <=> di-trans,poly-cis-Undecaprenyl phosphate + Orthophosphate (R05627, EC 3.6.1.27). Catalysed by undecaprenyl-diphosphatase: EGX94_02105.
  UDP-N-acetyl-D-glucosamine + di-trans,poly-cis-Undecaprenyl phosphate => N-Acetyl-alpha-D-glucosaminyl-diphospho-ditrans,octacis-undecaprenol. UDP-N-acetyl-D-glucosamine + di-trans,poly-cis-Undecaprenyl phosphate <=> N-Acetyl-alpha-D-glucosaminyl-diphospho-ditrans,octacis-undecaprenol + UMP (R12859, EC 2.7.8.33). Catalysed by UDP-GlcNAc:undecaprenyl-phosphate/decaprenyl-phosphate GlcNAc-1-phosphate transferase: EGX94_00280.

This pathway is Teichoic acid biosynthesis - Propionibacterium acidifaciens.
KEGG pathway pacd00552
Class: Metabolism > Glycan biosynthesis and metabolism

Teichoic acids (TAs) are a class of cell surface glycopolymers found in the cell wall of Gram-positive bacteria. They are anionic polymers consisting of glycerol phosphate (GroP) or ribitol phosphate (RboP) repeat units linked by phosphodiester bonds. There are two types of teichoic acids: wall teichoic acid (WTA), which is attached to peptidoglycan by a disaccharide linkage unit, and lipoteichoic acid (LTA), which is attached to the plasma membrane by the Glc-DAG anchor. The repat units of both WTA and LTA may further be modified by glycosyl residues and/or D-alanine esters, generating structural variations.
